Tetrahydrofolylpolyglutamate biosynthesis in Bucorvus abyssinicus

Class: Cofactor biosynthesis. Proteins placed by automatic annotation (unreviewed entries).

Member: tetrahydrofolate synthase (EC 6.3.2.17). Genes: Fpgs (BUCABY_R04817, A0A7K4Y889)
  (6S)-5,6,7,8-tetrahydrofolyl-(gamma-L-Glu)(n) + L-glutamate + ATP = (6S)-5,6,7,8-tetrahydrofolyl-(gamma-L-Glu)(n+1) + ADP + phosphate + H(+) [RHEA:10580]
